Organism: Aeriscardovia aeriphila. Proteins placed by automatic annotation (unreviewed entries).

Sub-pathway: FAD from FMN
Step 1 of 1: FAD synthase (EC 2.7.7.2); riboflavin kinase (EC 2.7.1.26). Genes: AEAE_0795 (A0A261FAW9)
  FMN + ATP + H(+) = FAD + diphosphate [RHEA:17237]
  riboflavin + ATP = FMN + ADP + H(+) [RHEA:14357]

Pathway: FAD biosynthesis (cofactor biosynthesis) in Aeriscardovia aeriphila.
